Organism: Prasinoderma coloniale
Source: MapMan bin assignment (PLAZA 5.0)

PPP Fe-Zn-dependent families (18):
PRCOL_00005235, PRCOL_00006581, PRCOL_00005409, PRCOL_00004048, PRCOL_00003010, PRCOL_00003638, PRCOL_00004015, PRCOL_00004674, PRCOL_00003128, PRCOL_00005523, PRCOL_00003332, PRCOL_00003144, PRCOL_00002869, PRCOL_00005413, PRCOL_00002431, PRCOL_00000146, PRCOL_00004963, PRCOL_00002611

PPM/PP2C Mn/Mg-dependent families (1):
PRCOL_00004502

MapMan bin: Protein modification > phosphorylation > protein serine/threonine phosphatase superfamily
Identifier: 18.4.25
Parent bin: Protein modification > phosphorylation
Child terms with annotated genes: Protein modification > phosphorylation > protein serine/threonine phosphatase superfamily > PPP Fe-Zn-dependent phosphatase families (18); Protein modification > phosphorylation > protein serine/threonine phosphatase superfamily > PPM/PP2C Mn/Mg-dependent phosphatase families (1)
